# One carbon pool by folate - Acinetobacter tibetensis
KEGG pathway atz00670
Organism: Acinetobacter tibetensis (Prokaryotes > Bacteria > other Gammaproteobacteria > Acinetobacter)
Genes are placed on KEGG's reference pathway by orthology. The organism may not use every step.
Class: Metabolism > Metabolism of cofactors and vitamins

## C1-unit interconversion, prokaryotes (module M00140, partly present)
Step 1: Tetrahydrofolate <=> 5,10-Methylenetetrahydrofolate. 5,10-Methylenetetrahydrofolate + Glycine + H2O <=> Tetrahydrofolate + L-Serine (R00945, EC 2.1.2.1). Catalysed by glycine hydroxymethyltransferase: M5E07_10880.
Step 2: 5,10-Methylenetetrahydrofolate <=> 5,10-Methenyltetrahydrofolate. 5,10-Methylenetetrahydrofolate + NADP+ <=> 5,10-Methenyltetrahydrofolate + NADPH (R01220, EC 1.5.1.5). Catalysed by methylenetetrahydrofolate dehydrogenase (NADP+) / methenyltetrahydrofolate cyclohydrolase: folD (M5E07_04145).
Step 3: 5,10-Methenyltetrahydrofolate <=> 10-Formyltetrahydrofolate. 5,10-Methenyltetrahydrofolate + H2O <=> 10-Formyltetrahydrofolate + H+ (R01655, EC 3.5.4.9). Catalysed by methylenetetrahydrofolate dehydrogenase (NADP+) / methenyltetrahydrofolate cyclohydrolase: folD.
Step 4: 10-Formyltetrahydrofolate <=> Tetrahydrofolate. Reaction R00943. No gene is listed for this step.

## Methionine degradation (module M00035, partly present)
Step 1: L-Methionine => S-Adenosyl-L-methionine. Orthophosphate + Diphosphate + S-Adenosyl-L-methionine <=> ATP + L-Methionine + H2O (R00177, EC 2.5.1.6). Catalysed by S-adenosylmethionine synthetase: metK (M5E07_09865).
Step 2: S-Adenosyl-L-methionine => S-Adenosyl-L-homocysteine. Reaction R04858. No gene is listed for this step.
Step 3: S-Adenosyl-L-homocysteine => L-Homocysteine. S-Adenosyl-L-homocysteine + H2O <=> Adenosine + L-Homocysteine (R00192, EC 3.13.2.1). Catalysed by adenosylhomocysteinase: ahcY (M5E07_05100).
Step 4: L-Serine + L-Homocysteine => L-Cystathionine. Reaction R01290. No gene is listed for this step.

## Further reactions
  5-Methyltetrahydrofolate <=> Tetrahydrofolate. 5-Methyltetrahydrofolate + L-Homocysteine <=> Tetrahydrofolate + L-Methionine (R00946, EC 2.1.1.13). Catalysed by 5-methyltetrahydrofolate--homocysteine methyltransferase: metH (M5E07_04700).
  5,10-Methylenetetrahydrofolate <=> Dihydrofolate. dUMP + 5,10-Methylenetetrahydrofolate <=> Dihydrofolate + dTMP (R02101, EC 2.1.1.45). Catalysed by thymidylate synthase: thyA (M5E07_13820).
  Dihydrofolate <=> Tetrahydrofolate. Tetrahydrofolate + NAD+ <=> Dihydrofolate + NADH + H+ (R00936, EC 1.5.1.3). Catalysed by dihydrofolate reductase: M5E07_13825.
  Dihydrofolate <=> Tetrahydrofolate. Tetrahydrofolate + NADP+ <=> Dihydrofolate + NADPH + H+ (R00939, EC 1.5.1.3). Catalysed by dihydrofolate reductase: M5E07_13825.
  5,10-Methylenetetrahydrofolate => 5-Methyltetrahydrofolate. 5-Methyltetrahydrofolate + NAD+ <=> 5,10-Methylenetetrahydrofolate + NADH + H+ (R07168, EC 1.5.1.54). Catalysed by methylenetetrahydrofolate reductase (NADH): metF (M5E07_05095), M5E07_07560.
  Folinic acid => 5,10-Methenyltetrahydrofolate. ATP + Folinic acid + H+ <=> ADP + Orthophosphate + 5,10-Methenyltetrahydrofolate (R02301, EC 6.3.3.2). Catalysed by 5-formyltetrahydrofolate cyclo-ligase: M5E07_11590.
  5,10-Methenyltetrahydrofolate => Tetrahydrofolate. 5'-Phosphoribosylglycinamide + 5,10-Methenyltetrahydrofolate + H2O <=> 5'-Phosphoribosyl-N-formylglycinamide + Tetrahydrofolate (R04326, EC 2.1.2.2). Catalysed by phosphoribosylglycinamide formyltransferase 1: purN (M5E07_11215).
  10-Formyltetrahydrofolate => Tetrahydrofolate. 10-Formyltetrahydrofolate + H2O <=> Formate + Tetrahydrofolate (R00944, EC 3.5.1.10). Catalysed by formyltetrahydrofolate deformylase: purU (M5E07_13860).
  10-Formyltetrahydrofolate <=> Tetrahydrofolate. 10-Formyltetrahydrofolate + 5'-Phosphoribosylglycinamide <=> Tetrahydrofolate + 5'-Phosphoribosyl-N-formylglycinamide (R04325, EC 2.1.2.2). Catalysed by phosphoribosylglycinamide formyltransferase 1: purN.
  10-Formyltetrahydrofolate <=> Tetrahydrofolate. 10-Formyltetrahydrofolate + 1-(5'-Phosphoribosyl)-5-amino-4-imidazolecarboxamide <=> Tetrahydrofolate + 1-(5'-Phosphoribosyl)-5-formamido-4-imidazolecarboxamide (R04560, EC 2.1.2.3). Catalysed by phosphoribosylaminoimidazolecarboxamide formyltransferase / IMP cyclohydrolase: purH (M5E07_10200).
  Folate => Tetrahydrofolate. Tetrahydrofolate + 2 NAD+ <=> Folate + 2 NADH + 2 H+ (R00937, EC 1.5.1.3). Catalysed by dihydrofolate reductase: M5E07_13825.
  Folate => Tetrahydrofolate. Tetrahydrofolate + 2 NADP+ <=> Folate + 2 NADPH + 2 H+ (R00940, EC 1.5.1.3). Catalysed by dihydrofolate reductase: M5E07_13825.
  Folate <=> Dihydrofolate. Dihydrofolate + NAD+ <=> Folate + NADH + H+ (R02235, EC 1.5.1.3). Catalysed by dihydrofolate reductase: M5E07_13825.
  Folate <=> Dihydrofolate. Dihydrofolate + NADP+ <=> Folate + NADPH + H+ (R02236, EC 1.5.1.3). Catalysed by dihydrofolate reductase: M5E07_13825.

## Other genes on the map
  M5E07_02140: dihydrolipoyl dehydrogenase [K00382; EC 1.8.1.4]
  lpdA (M5E07_08460): dihydrolipoyl dehydrogenase [K00382; EC 1.8.1.4]
  lpdA (M5E07_11800): dihydrolipoyl dehydrogenase [K00382; EC 1.8.1.4]
  gcvH (M5E07_07885): glycine cleavage system protein GcvH [K02437]

## Modules complete in this genome
  Tetrahydrofolate biosynthesis, GTP => THF (M00126)
